Cysteine Metabolism in Nocardia arthritidis NBRC 100137
Subsystem of EMBL GEMs Nocardia arthritidis NBRC 100137, a genome-scale metabolic model of Nocardia arthritidis NBRC 100137. It holds 7 reactions and 14 genes.
The model file names no subsystems; reactions are grouped by the subsystem or pathway that their identifiers have in BiGG, VMH, KEGG or MetaCyc, so a group may be only a fragment of its pathway.

1. Alanyl aminopeptidase (cys-gly) (AMPTASECG), EC 3.4.13.18
   Cys-Gly + H2O -> L-Cysteine + Glycine  (cytosol)
   Genes: WP_063053566.1 or WP_063053756.1

2. Sulfate adenyltransferase (SADT2), EC 2.7.7.4
   ATP + GTP + H2O + Sulfate -> Adenosine 5'-phosphosulfate + GDP + Phosphate + Diphosphate  (cytosol)
   Genes: WP_063053050.1 or (WP_063053323.1 and WP_063053324.1)

3. Adenylyl-sulfate kinase (ADSK), EC 2.7.1.25
   Adenosine 5'-phosphosulfate + ATP -> ADP + H+ + 3'-Phosphoadenylyl sulfate  (cytosol)
   Genes: WP_063053323.1 and WP_063053324.1

4. Phosphoadenylyl-sulfate reductase (thioredoxin) (PAPSR), EC 1.8.4.8
   3'-Phosphoadenylyl sulfate + Reduced thioredoxin -> 2 H+ + Adenosine 3',5'-bisphosphate + Sulfite + Oxidized thioredoxin  (cytosol)
   Genes: WP_063049212.1 or WP_063050346.1 or WP_063050512.1

5. 3',5'-bisphosphate nucleotidase (BPNT), EC 3.1.3.7
   H2O + Adenosine 3',5'-bisphosphate -> AMP + Phosphate  (cytosol)

6. Serine O-acetyltransferase (SERAT), EC 2.3.1.30
   Acetyl-CoA + L-Serine <-> O-Acetyl-L-serine + CoA  (cytosol)
   Genes: WP_084467112.1

7. Cysteine synthase (CYSS), EC 2.5.1.65
   O-Acetyl-L-serine + Hydrogen sulfide -> Acetate + L-Cysteine + H+  (cytosol)
   Genes: WP_063050970.1 or WP_063051455.1 or WP_063051623.1 or WP_063052562.1 or WP_084466776.1